Organism: Bos taurus

Ligands in cell-cell communication lists:
1. CCL1: listed by ConnectomeDB2025; inferred from the human pair; PMID 15358176
2. CCL11 (Eotaxin): listed by ConnectomeDB2025; inferred from the human pair; PMID 15358176
3. CCL14: listed by ConnectomeDB2025; inferred from the human pair; PMID 15358176
4. CCL16: listed by ConnectomeDB2025; inferred from the human pair; PMID 15358176
5. CCL17: listed by ConnectomeDB2025; inferred from the human pair; PMID 15358176
6. CCL2 (C-C motif chemokine 2): listed by ConnectomeDB2025; inferred from the human pair; PMID 13679391, 15358176, 17416748
7. CCL5 (C-C motif chemokine 5): listed by ConnectomeDB2025; inferred from the human pair; PMID 12081195, 13679391, 15358176, 17416748
8. CCL8 (C-C motif chemokine 8): listed by ConnectomeDB2025; inferred from the human pair; PMID 13679391, 15358176
9. CXCL10 (C-X-C motif chemokine 10): listed by ConnectomeDB2025; inferred from the human pair; PMID 15358176
10. CXCL11 (C-X-C motif chemokine 11): listed by ConnectomeDB2025; inferred from the human pair; PMID 15358176
11. CXCL12: listed by ConnectomeDB2025; inferred from the human pair; PMID 34404752
12. CXCL13: listed by ConnectomeDB2025; inferred from the human pair; PMID 15358176
13. CXCL2: listed by ConnectomeDB2025; inferred from the human pair; PMID 12734373, 13679391, 7592830, 30446388
14. CXCL5: listed by ConnectomeDB2025; inferred from the human pair; PMID 13679391, 15358176
15. CXCL8 (Interleukin-8): listed by ConnectomeDB2025; inferred from the human pair; PMID 15358176
16. CXCL9 (C-X-C motif chemokine 9): listed by ConnectomeDB2025; inferred from the human pair; PMID 15358176
17. LOC100297044: listed by ConnectomeDB2025; inferred from the human pair; PMID 15358176

Receptor: ACKR1
Protein name: Atypical chemokine receptor 1